CTP biosynthesis via de novo pathway in Alteromonas naphthalenivorans

Class: Pyrimidine metabolism. Proteins placed by automatic annotation (unreviewed entries).

Sub-pathway: UDP from UMP (UMPK route)
Step 1 of 1: UMP kinase (EC 2.7.4.22). Genes: pyrH (ambt_13695, F5Z4J8)
  UMP + ATP = UDP + ADP [RHEA:24400]

Sub-pathway: CTP from UDP
Step 2 of 2: CTP synthase (glutamine hydrolyzing) (EC 6.3.4.2). Genes: pyrG (ambt_13975, F5ZEC2)
  UTP + L-glutamine + ATP + H2O = CTP + L-glutamate + ADP + phosphate + 2 H(+) [RHEA:26426]
  L-glutamine + H2O = L-glutamate + NH4(+) [RHEA:15889]
  UTP + NH4(+) + ATP = CTP + ADP + phosphate + 2 H(+) [RHEA:16597]
